Pyrimidine biosynthesis in Thiolapillus brandeum Hiromi 1

Genome GCF_000828615.1 (Gammaproteobacteria); 9 of 10 orthologous groups present.

- PyrB, Asparta (COG0540; Hte carbamoyltransferase, catalytic subunit): TBH_RS13400 (WP_041069221.1, 324 aa)
- PyrC, Dihydroorotase (COG0418; EC 3.5.2.3): TBH_RS06540 (WP_041066760.1, 344 aa)
- AllB, Dihydroorotase (COG0044; EC 3.5.2.3): TBH_RS13405 (WP_041069224.1, 427 aa)
- PyrD, Dihydroorotate dehydrogenase (COG0167; EC 1.3.5.2): TBH_RS01755 (WP_041064788.1, 319 aa), TBH_RS04145 (WP_041065761.1, 326 aa)
- PyrE, Orotate phosphoribosyltransferase (COG0461; EC 2.4.2.10): TBH_RS13470 (WP_041069259.1, 214 aa)
- PyrF, Orotidine-5'-phosphate decarboxylase (COG0284; EC 4.1.1.23): TBH_RS07790 (WP_041067226.1, 230 aa)
- Adk, Adenylate kinase (COG0563; EC 2.7.4.3): TBH_RS04055 (WP_041065720.1, 214 aa), TBH_RS07320 (WP_041067053.1, 215 aa), TBH_RS14975 (WP_082030496.1, 469 aa)
- PyrH, Uridylate kinase (COG0528; EC 2.7.4.22): TBH_RS05935 (WP_041066526.1, 244 aa)
- PyrG, CTP synthase (UTP-ammonia lyase) (COG0504; EC 6.3.4.2): TBH_RS08585 (WP_041067583.1, 545 aa)
Not found in this genome: Ndk (COG0105)
